# Arginine and proline metabolism - Viridibacillus arvi
KEGG pathway vij00330
Organism: Viridibacillus arvi (Prokaryotes > Bacteria > Bacilli > Viridibacillus)
Genes are placed on KEGG's reference pathway by orthology. The organism may not use every step.
Class: Metabolism > Amino acid metabolism

## Polyamine biosynthesis, arginine => agmatine => putrescine => spermidine (module M00133, complete in this genome)
(1) L-Arginine => Agmatine. L-Arginine <=> Agmatine + CO2 (R00566, EC 4.1.1.19). Catalysed by arginine decarboxylase: JNUCC6_04575.
(2) Agmatine => Putrescine. Agmatine + H2O <=> Putrescine + Urea (R01157, EC 3.5.3.11). Catalysed by agmatinase: speB (JNUCC6_04560).
(3) New starting compound: S-Adenosyl-L-methionine => S-Adenosylmethioninamine. S-Adenosyl-L-methionine + H+ <=> S-Adenosylmethioninamine + CO2 (R00178, EC 4.1.1.50). Catalysed by S-adenosylmethionine decarboxylase: JNUCC6_04570.
(4) S-Adenosylmethioninamine + Putrescine => Spermidine. S-Adenosylmethioninamine + Putrescine <=> 5'-Methylthioadenosine + Spermidine (R01920, EC 2.5.1.16). Catalysed by spermidine synthase: speE (JNUCC6_04565).

## Proline metabolism (module M00972, complete in this genome)
(1) L-Ornithine <=> L-Glutamate 5-semialdehyde. L-Ornithine + 2-Oxoglutarate <=> L-Glutamate 5-semialdehyde + L-Glutamate (R00667, EC 2.6.1.13). Catalysed by ornithine--oxo-acid transaminase: JNUCC6_10465.
(2) L-Glutamate 5-semialdehyde <=> (S)-1-Pyrroline-5-carboxylate. L-Glutamate 5-semialdehyde <=> (S)-1-Pyrroline-5-carboxylate + H2O (R03314). Non-enzymatic.
(3) (S)-1-Pyrroline-5-carboxylate <=> L-Proline. L-Proline + NAD+ <=> (S)-1-Pyrroline-5-carboxylate + NADH + H+ (R01248, EC 1.5.1.2). Catalysed by pyrroline-5-carboxylate reductase: proC (JNUCC6_03910), proC (JNUCC6_06780). Alternatively: L-Proline + NADP+ <=> (S)-1-Pyrroline-5-carboxylate + NADPH + H+ (R01251, EC 1.5.1.2). Catalysed by pyrroline-5-carboxylate reductase: proC.
(4) L-Proline => (S)-1-Pyrroline-5-carboxylate. L-Proline + Quinone <=> (S)-1-Pyrroline-5-carboxylate + Hydroquinone (R01253, EC 1.5.5.2). Catalysed by proline dehydrogenase: JNUCC6_18025.

## Proline biosynthesis, glutamate => proline (module M00015, complete in this genome)
(1) L-Glutamate => L-Glutamyl 5-phosphate. ATP + L-Glutamate <=> ADP + L-Glutamyl 5-phosphate (R00239, EC 2.7.2.11). Catalysed by glutamate 5-kinase: JNUCC6_04715.
(2) L-Glutamyl 5-phosphate => L-Glutamate 5-semialdehyde. L-Glutamate 5-semialdehyde + Orthophosphate + NADP+ <=> L-Glutamyl 5-phosphate + NADPH + H+ (R03313, EC 1.2.1.41). Catalysed by glutamate-5-semialdehyde dehydrogenase: JNUCC6_04710.
(3) L-Glutamate 5-semialdehyde <=> (S)-1-Pyrroline-5-carboxylate. L-Glutamate 5-semialdehyde <=> (S)-1-Pyrroline-5-carboxylate + H2O (R03314). Non-enzymatic.
(4) (S)-1-Pyrroline-5-carboxylate <=> L-Proline. Reaction R01251 (proC), as in step 3 of module M00972.

## Further reactions
  N4-Acetylaminobutanal => 4-Acetamidobutanoate. N4-Acetylaminobutanal + NAD+ + H2O <=> 4-Acetamidobutanoate + NADH + H+ (R05050, EC 1.2.1.3). Catalysed by aldehyde dehydrogenase (NAD+): JNUCC6_00820, JNUCC6_01965, JNUCC6_12420, JNUCC6_18895, JNUCC6_20805.
  L-Glutamate 5-semialdehyde => L-Glutamate. L-Glutamate 5-semialdehyde + NADP+ + H2O <=> L-Glutamate + NADPH + H+ (R13148, EC 1.2.1.88). Catalysed by 1-pyrroline-5-carboxylate dehydrogenase: pruA (JNUCC6_10470), pruA (JNUCC6_18015).
  L-Arginine => L-Ornithine. L-Arginine + H2O <=> L-Ornithine + Urea (R00551, EC 3.5.3.1). Catalysed by arginase: rocF (JNUCC6_14005).
  N(omega)-Hydroxyarginine => Nitric oxide. 2 N(omega)-Hydroxyarginine + Reduced flavodoxin + 2 Oxygen <=> 2 L-Citrulline + 2 Nitric oxide + Oxidized flavodoxin + 2 H2O (R11713, EC 1.14.14.47). Catalysed by nitric-oxide synthase, bacterial: JNUCC6_16315.
  4-Guanidinobutanamide => 4-Guanidinobutanoate. 4-Guanidinobutanamide + H2O <=> 4-Guanidinobutanoate + Ammonia (R03180, EC 3.5.1.4). Catalysed by amidase: JNUCC6_06330, JNUCC6_12115.
  L-Arginine => N(omega)-Hydroxyarginine. 2 L-Arginine + 2 Reduced flavodoxin + 2 Oxygen <=> 2 N(omega)-Hydroxyarginine + 2 Oxidized flavodoxin + 2 H2O (R11712, EC 1.14.14.47). Catalysed by nitric-oxide synthase, bacterial: JNUCC6_16315.
  4-Aminobutyraldehyde => 4-Aminobutanoate. 4-Aminobutyraldehyde + NADP+ + H2O <=> 4-Aminobutanoate + NADPH + H+ (R01986, EC 1.2.1.3). Catalysed by aldehyde dehydrogenase (NAD+): JNUCC6_00820, JNUCC6_01965, JNUCC6_12420, JNUCC6_18895, JNUCC6_20805.
  4-Aminobutyraldehyde => 4-Aminobutanoate. 4-Aminobutyraldehyde + NAD+ + H2O <=> 4-Aminobutanoate + NADH + H+ (R02549, EC 1.2.1.3). Catalysed by aldehyde dehydrogenase (NAD+): JNUCC6_00820, JNUCC6_01965, JNUCC6_12420, JNUCC6_18895, JNUCC6_20805.
  Putrescine => N-Acetylputrescine. Acetyl-CoA + Putrescine <=> CoA + N-Acetylputrescine (R01154, EC 2.3.1.57). Catalysed by diamine N-acetyltransferase: JNUCC6_01335, JNUCC6_01805, JNUCC6_02810, JNUCC6_04465, JNUCC6_06095.
  Putrescine => 4-Aminobutyraldehyde. Putrescine + Pyruvate <=> 4-Aminobutyraldehyde + L-Alanine (R08714, EC 2.6.1.113). Catalysed by putrescine---pyruvate transaminase: JNUCC6_16885.
  L-Glutamate 5-semialdehyde => L-Glutamate. L-Glutamate 5-semialdehyde + NAD+ + H2O <=> L-Glutamate + NADH + H+ (R00245, EC 1.2.1.88). Catalysed by 1-pyrroline-5-carboxylate dehydrogenase: pruA.
  (S)-1-Pyrroline-5-carboxylate => L-Glutamate. (S)-1-Pyrroline-5-carboxylate + NAD+ + 2 H2O <=> L-Glutamate + NADH + H+ (R00707, EC 1.2.1.88). Catalysed by 1-pyrroline-5-carboxylate dehydrogenase: pruA.
  L-Proline => Hydroxyproline. L-Proline + 2-Oxoglutarate + Oxygen <=> Hydroxyproline + Succinate + CO2 (R01252, EC 1.14.11.2). Catalysed by prolyl 4-hydroxylase: JNUCC6_02270.
  L-1-Pyrroline-3-hydroxy-5-carboxylate => Hydroxyproline. Hydroxyproline + NAD+ <=> L-1-Pyrroline-3-hydroxy-5-carboxylate + NADH + H+ (R03291, EC 1.5.1.2). Catalysed by pyrroline-5-carboxylate reductase: proC.
  L-1-Pyrroline-3-hydroxy-5-carboxylate => Hydroxyproline. Hydroxyproline + NADP+ <=> L-1-Pyrroline-3-hydroxy-5-carboxylate + NADPH + H+ (R03293, EC 1.5.1.2). Catalysed by pyrroline-5-carboxylate reductase: proC.
  L-4-Hydroxyglutamate semialdehyde => L-erythro-4-Hydroxyglutamate. L-erythro-4-Hydroxyglutamate + NADH + H+ <=> L-4-Hydroxyglutamate semialdehyde + NAD+ + H2O (R05051, EC 1.2.1.88). Catalysed by 1-pyrroline-5-carboxylate dehydrogenase: pruA.
  L-erythro-4-Hydroxyglutamate => (4R)-4-Hydroxy-2-oxoglutarate. L-erythro-4-Hydroxyglutamate + 2-Oxoglutarate <=> (4R)-4-Hydroxy-2-oxoglutarate + L-Glutamate (R05052, EC 2.6.1.1). Catalysed by aspartate aminotransferase: JNUCC6_21430.
  L-erythro-4-Hydroxyglutamate => (4R)-4-Hydroxy-2-oxoglutarate. D-Aspartate + (4R)-4-Hydroxy-2-oxoglutarate <=> Oxaloacetate + L-erythro-4-Hydroxyglutamate (R05053, EC 2.6.1.21). Catalysed by D-alanine transaminase: dat (JNUCC6_09975).
  L-1-Pyrroline-3-hydroxy-5-carboxylate => L-erythro-4-Hydroxyglutamate. L-1-Pyrroline-3-hydroxy-5-carboxylate + NAD+ + 2 H2O <=> L-erythro-4-Hydroxyglutamate + NADH + H+ (R04444, EC 1.2.1.88). Catalysed by 1-pyrroline-5-carboxylate dehydrogenase: pruA.
  L-1-Pyrroline-3-hydroxy-5-carboxylate => L-erythro-4-Hydroxyglutamate. L-1-Pyrroline-3-hydroxy-5-carboxylate + NADP+ + 2 H2O <=> L-erythro-4-Hydroxyglutamate + NADPH + H+ (R04445, EC 1.2.1.88). Catalysed by 1-pyrroline-5-carboxylate dehydrogenase: pruA.
  L-Proline <=> D-Proline (R01255, EC 5.1.1.4). Catalysed by proline racemase: JNUCC6_11570, JNUCC6_12430, JNUCC6_12435.
  Peptide => L-Proline. Peptide + H2O <=> L-Proline + Peptide (R00135, EC 3.4.11.5). Catalysed by proline iminopeptidase: JNUCC6_05780, JNUCC6_06845.

## Compounds on the reference map, across all species
Peptide; S-Adenosyl-L-methionine; Pyruvate; L-Glutamate; Glyoxylate; L-Arginine; L-Ornithine; Urea; Putrescine; L-Proline; Agmatine; Sarcosine; p-Coumaroyl-CoA; Creatine; Spermidine; 4-Aminobutanoate; Feruloyl-CoA; 5-Aminopentanoate; N-Carbamoylputrescine; L-Aspartate 4-semialdehyde; Nitric oxide; 4-Aminobutyraldehyde; Guanidinoacetate; Spermine; D-Proline; Creatinine; Homocarnosine; 1,3-Diaminopropane; 4-Guanidinobutanoate; N-Carbamoylsarcosine; 5-Amino-2-oxopentanoic acid; S-Adenosylmethioninamine; Hydroxyproline; L-Glutamate 5-semialdehyde; N-Acetyl-L-glutamate 5-semialdehyde; Nopaline; Phosphocreatine; N-Methylhydantoin; 4-Guanidinobutanal; N-Acetylputrescine; 4-Acetamidobutanoate; 4-Guanidinobutanamide; Phosphoguanidinoacetate; L-Glutamyl 5-phosphate; N2-Succinyl-L-arginine; Norspermidine; N2-Succinyl-L-ornithine; 1-Pyrroline-2-carboxylate; 5-Guanidino-2-oxopentanoate; (S)-1-Pyrroline-5-carboxylate; Octopine; L-1-Pyrroline-3-hydroxy-5-carboxylate; trans-3-Hydroxy-L-proline; N-Succinyl-L-glutamate; N-Succinyl-L-glutamate 5-semialdehyde; N(omega)-Hydroxyarginine; N4-Acetylaminobutanal; L-4-Hydroxyglutamate semialdehyde; L-Arginine phosphate; (4R)-4-Hydroxy-2-oxoglutarate; L-erythro-4-Hydroxyglutamate; Feruloylputrescine; gamma-L-Glutamylputrescine; gamma-Glutamyl-gamma-aminobutyraldehyde; 4-(L-gamma-Glutamylamino)butanoate; Carboxyspermidine; Carboxynorspermidine; p-Coumaroylputrescine; cis-3-Hydroxy-L-proline; N1-(3-Aminopropyl)agmatine; N1-[(S)-3-amino-3-carboxypropyl]agmatine

## Modules complete in this genome
  Polyamine biosynthesis, arginine => agmatine => putrescine => spermidine (M00133)
  Proline biosynthesis, glutamate => proline (M00015)
  Proline degradation, proline => glutamate (M00970)
  Proline metabolism (M00972)

## Related pathways
  Citrate cycle (TCA cycle); Arginine biosynthesis; Alanine, aspartate and glutamate metabolism; Glycine, serine and threonine metabolism; Cysteine and methionine metabolism; Lysine degradation; beta-Alanine metabolism; D-Amino acid metabolism; Glutathione metabolism; Glyoxylate and dicarboxylate metabolism; Butanoate metabolism; Pantothenate and CoA biosynthesis
